Organism: Caballeronia humi. Proteins placed by automatic annotation (unreviewed entries).

Sub-pathway: alpha-ribazole from 5,6-dimethylbenzimidazole
Step 1 of 2: nicotinate-nucleotide--dimethylbenzimidazole phosphoribosyltransferase (EC 2.4.2.21). Genes: cobT (AWB65_00135, A0A158ERY7)
  5,6-dimethylbenzimidazole + nicotinate beta-D-ribonucleotide = alpha-ribazole 5'-phosphate + nicotinate + H(+) [RHEA:11196]

Pathway: alpha-ribazole biosynthesis (nucleoside biosynthesis) in Caballeronia humi.
